Pathway: Histidine metabolism - Artemia franciscana
KEGG pathway afra00340
Organism: Artemia franciscana (Eukaryotes > Animals > other Arthropods > Crustaceans)
Genes are placed on KEGG's reference pathway by orthology. The organism may not use every step.
Only part of this genome's gene assignments is listed here.
Class: Metabolism > Amino acid metabolism

## Histidine degradation, histidine => N-formiminoglutamate => glutamate (module M00045, complete in this genome)
1. L-Histidine => Urocanate. L-Histidine <=> Urocanate + Ammonia (R01168, EC 4.3.1.3). Catalysed by histidine ammonia-lyase: 136037208.
2. Urocanate => 4-Imidazolone-5-propanoate. 4-Imidazolone-5-propanoate <=> Urocanate + H2O (R02914, EC 4.2.1.49). Catalysed by urocanate hydratase: 136041026.
3. 4-Imidazolone-5-propanoate => N-Formimino-L-glutamate. 4-Imidazolone-5-propanoate + H2O <=> N-Formimino-L-glutamate (R02288, EC 3.5.2.7). Catalysed by imidazolonepropionase: 136026660.
4. N-Formimino-L-glutamate => N-Formyl-L-glutamate. Reaction R02286.
5. N-Formyl-L-glutamate => L-Glutamate. Reaction R00525.
- Alternative to steps 4-5: N-Formimino-L-glutamate <=> L-Glutamate. 5-Formiminotetrahydrofolate + L-Glutamate <=> Tetrahydrofolate + N-Formimino-L-glutamate (R02287, EC 2.1.2.5). Catalysed by glutamate formiminotransferase / formiminotetrahydrofolate cyclodeaminase: 136039338.

## Further reactions
- Imidazole-4-acetaldehyde => Imidazole-4-acetate. Imidazole-4-acetaldehyde + NAD+ + H2O <=> Imidazole-4-acetate + NADH + H+ (R04065, EC 1.2.1.3). Catalysed by aldehyde dehydrogenase (NAD+): Aldh (136031100), Aldh-III (136032998), 136036318, 136041284, 136041305; aldehyde dehydrogenase family 7 member A1: Aldh7A1 (136033659).
- Carnosine => L-Histidine. Carnosine + H2O <=> beta-Alanine + L-Histidine (R01166, EC 3.4.13.18). Catalysed by cytosolic nonspecific dipeptidase: Cndp2 (136025083).
- L-Histidine => Histamine. L-Histidine <=> Histamine + CO2 (R01167, EC 4.1.1.22). Catalysed by histidine decarboxylase: Hdc (136038654).
- N-Methylhistamine => Methylimidazole acetaldehyde. N-Methylhistamine + H2O + Oxygen <=> Methylimidazole acetaldehyde + Ammonia + Hydrogen peroxide (R04674, EC 1.4.3.4). Catalysed by monoamine oxidase: 136040190, 136040191.
- Carnosine => beta-Alanyl-N(pi)-methyl-L-histidine. S-Adenosyl-L-methionine + Carnosine <=> S-Adenosyl-L-homocysteine + beta-Alanyl-N(pi)-methyl-L-histidine (R02144, EC 2.1.1.22). Catalysed by carnosine N-methyltransferase: 136031801.

## Modules complete in this genome
- Histidine degradation, histidine => N-formiminoglutamate => glutamate (M00045)
